Pathway: Glyoxylate and dicarboxylate metabolism - Bacteroides fragilis YCH46
KEGG pathway bfr00630
Organism: Bacteroides fragilis YCH46 (Prokaryotes > Bacteria > Bacteroidota > Bacteroides)
Projected from a reference pathway through KEGG orthologs, so not all of it need apply to this organism.
Class: Metabolism > Carbohydrate metabolism

## Glyoxylate cycle (module M00012, partly present)
1. Acetyl-CoA + Oxaloacetate <=> Citrate. Citrate + CoA <=> Acetyl-CoA + H2O + Oxaloacetate (R00351, EC 2.3.3.5). Catalysed by 2-methylcitrate synthase: BF3753.
2. Citrate <=> cis-Aconitate. Citrate <=> cis-Aconitate + H2O (R01325, EC 4.2.1.3). Catalysed by aconitate hydratase A / 2-methylisocitrate dehydratase: BF3755.
3. cis-Aconitate <=> Isocitrate. Isocitrate <=> cis-Aconitate + H2O (R01900, EC 4.2.1.3). Catalysed by aconitate hydratase A / 2-methylisocitrate dehydratase: BF3755.
4. Isocitrate => Glyoxylate. Reaction R00479. No gene is listed for this step.
5. Acetyl-CoA + Glyoxylate => (S)-Malate. Reaction R00472 or R00473 then R10612. No gene is listed for this step.
6. (S)-Malate <=> Oxaloacetate. (S)-Malate + NAD+ <=> Oxaloacetate + NADH + H+ (R00342, EC 1.1.1.37). Catalysed by malate dehydrogenase: BF0541, BF3978.

## Propanoyl-CoA metabolism, propanoyl-CoA => succinyl-CoA (module M00741, partly present)
1. Propanoyl-CoA => (S)-Methylmalonyl-CoA. ATP + Propanoyl-CoA + HCO3- <=> ADP + Orthophosphate + (S)-Methylmalonyl-CoA (R01859, EC 6.4.1.3). Catalysed by propionyl-CoA carboxylase beta subunit: BF1611, BF3531.
2. (S)-Methylmalonyl-CoA => (R)-Methylmalonyl-CoA. (R)-Methylmalonyl-CoA <=> (S)-Methylmalonyl-CoA (R02765, EC 5.1.99.1). Catalysed by methylmalonyl-CoA/ethylmalonyl-CoA epimerase: BF3288.
3. (R)-Methylmalonyl-CoA <=> Succinyl-CoA (R00833, EC 5.4.99.2). Catalysed by methylmalonyl-CoA mutase: BF3800, BF3801.

## Further reactions
(2S)-Ethylmalonyl-CoA <=> (2R)-Ethylmalonyl-CoA (R09979, EC 5.1.99.1). Catalysed by methylmalonyl-CoA/ethylmalonyl-CoA epimerase: BF3288.
2-Phosphoglycolate => Glycolate. 2-Phosphoglycolate + H2O <=> Glycolate + Orthophosphate (R01334, EC 3.1.3.18). Catalysed by phosphoglycolate phosphatase: BF0649, BF0877, BF1014, BF3487.
Hydrogen peroxide => Oxygen. 2 Hydrogen peroxide <=> Oxygen + 2 H2O (R00009, EC 1.11.1.6). Catalysed by catalase: BF1245.
Glycine => L-Serine. 5,10-Methylenetetrahydrofolate + Glycine + H2O <=> Tetrahydrofolate + L-Serine (R00945, EC 2.1.2.1). Catalysed by glycine hydroxymethyltransferase: BF2204.
Hydroxypyruvate => D-Glycerate. D-Glycerate + NAD+ <=> Hydroxypyruvate + NADH + H+ (R01388, EC 1.1.1.29). Catalysed by glycerate dehydrogenase: BF1882.
Glycine => Ammonia. Glycine + Tetrahydrofolate + NAD+ <=> 5,10-Methylenetetrahydrofolate + Ammonia + CO2 + NADH + H+ (R01221, EC 1.4.1.27). Catalysed by glycine cleavage system P protein (glycine dehydrogenase): BF2025; dihydrolipoyl dehydrogenase: BF0024, BF1618; glycine cleavage system T protein (aminomethyltransferase): BF1303; glycine cleavage system H protein: BF4363.
Glycolate <=> Glyoxylate. Glycolate + NAD+ <=> Glyoxylate + NADH + H+ (R00717, EC 1.1.1.29). Catalysed by glycerate dehydrogenase: BF1882.
L-Glutamate => L-Glutamine. ATP + L-Glutamate + Ammonia <=> ADP + Orthophosphate + L-Glutamine (R00253, EC 6.3.1.2). Catalysed by glutamine synthetase: BF1040, BF2249.
Acetate => Acetyl-CoA. ATP + Acetate + CoA <=> AMP + Diphosphate + Acetyl-CoA (R00235, EC 6.2.1.1). Catalysed by acetyl-CoA synthetase: BF0528.
4-Hydroxy-2-oxoglutarate <=> Pyruvate + Glyoxylate (R00470, EC 4.1.3.42). Catalysed by 2-dehydro-3-deoxyphosphogluconate aldolase / (4S)-4-hydroxy-2-oxoglutarate aldolase: BF2699.
Ethylene glycol <=> Glycolaldehyde. Ethylene glycol + NAD+ <=> Glycolaldehyde + NADH + H+ (R01781, EC 1.1.1.77). Catalysed by lactaldehyde reductase: BF0254.

## Compounds on the reference map, across all species
Oxygen; CO2; Ammonia; Pyruvate; Acetyl-CoA; L-Glutamate; 2-Oxoglutarate; Hydrogen peroxide; Acetate; Oxaloacetate; Glycine; Succinate; Glyoxylate; L-Aspartate; Formate; L-Glutamine; L-Serine; Succinyl-CoA; Propanoyl-CoA; Glycerone phosphate; Butanoyl-CoA; (S)-Malate; Citrate; Glycolate; Hydroxypyruvate; 3-Phospho-D-glycerate; Oxalate; D-Glycerate; Glycolaldehyde; Isocitrate; Oxalyl-CoA; Acetoacetyl-CoA; cis-Aconitate; meso-Tartaric acid; 2-Phospho-D-glycerate; (S)-Methylmalonyl-CoA; Formyl-CoA; Crotonoyl-CoA; Pentanoyl-CoA; (R,R)-Tartaric acid; Dihydroxyfumarate; 2-Phosphoglycolate; 4-Hydroxy-2-oxoglutarate; 2-Hydroxy-3-oxopropanoate; D-Ribulose 1,5-bisphosphate; (R)-Methylmalonyl-CoA; Ethylene glycol; Mesaconate; 3-Ethylmalate; 3-Oxalomalate; 3-Propylmalate; Formyl phosphate; 2-Hydroxy-3-oxoadipate; 2-Hydroxy-3-oxosuccinate; trans-2,3-Epoxysuccinate; (R)-3-Hydroxybutanoyl-CoA; L-threo-3-Methylaspartate; L-Malyl-CoA; Iminoaspartate; L-erythro-3-Methylmalyl-CoA; 2-Methylfumaryl-CoA; N-Formylderivatives; (2S)-Ethylmalonyl-CoA; (2S)-Methylsuccinyl-CoA; D-erythro-3-Hydroxyaspartate; (2R)-Ethylmalonyl-CoA; D-Ribulose 1-phosphate

## Modules complete in this genome
Glycine cleavage system (M00621)

## Related pathways
Glycolysis / Gluconeogenesis; Citrate cycle (TCA cycle); Pentose phosphate pathway; Ascorbate and aldarate metabolism; Purine metabolism; Alanine, aspartate and glutamate metabolism; Glycine, serine and threonine metabolism; Cysteine and methionine metabolism; Pyruvate metabolism; Carbon fixation by Calvin cycle; Vitamin B6 metabolism; Nitrogen metabolism
